Organism: Cercospora berteroae. Proteins placed by automatic annotation (unreviewed entries).

Sub-pathway: malonyl-CoA from acetyl-CoA
Step 1 of 1: biotin carboxylase (EC 6.3.4.14); acetyl-CoA carboxylase (EC 6.4.1.2). Genes: CBER1_02934 (A0A2S6C2M7)
  N(6)-biotinyl-L-lysyl-[protein] + hydrogencarbonate + ATP = N(6)-carboxybiotinyl-L-lysyl-[protein] + ADP + phosphate + H(+) [RHEA:13501]
  hydrogencarbonate + acetyl-CoA + ATP = malonyl-CoA + ADP + phosphate + H(+) [RHEA:11308]

Pathway: malonyl-CoA biosynthesis (lipid metabolism) in Cercospora berteroae.
